Organism: Bos taurus

Inferred computationally, by protein orthology, from the curated human pathway; names of forms and residue numbers follow that pathway's proteins.

Steps in order:

Step 1: ATM phosphorylates PIDD1
Inputs: ATP + PIDD1
Outputs: phospho-PIDD1 + ADP
Compartment: nucleoplasm
Catalyst: phospho-ATM, protein serine/threonine kinase activity (EC 2.7.11.-)
Where:
  phospho-PIDD1: with O-phospho-L-threonine at 788
  phospho-ATM: with O-phospho-L-serine at 1981, N6-acetyl-L-lysine at 3016
PMID: 22854598
Follows, from another pathway: MRN activates ATM
Leads to: step 2

Step 2: PIDD1 translocates to the cytosol
Inputs: phospho-PIDD1 [nucleoplasm]
Outputs: phospho-PIDD1 [cytosol]
PMID: 22854598
Leads to: step 3

Step 3: PIDD1 associates with CRADD
Inputs: 7 A0A3Q1MBQ2 + 5 phospho-PIDD1
Outputs: PIDDosome
Compartment: cytosol
Where:
  PIDDosome = complex of 7 A0A3Q1MBQ2, 5 phospho-PIDD1
PMID: 22854598, 15073321, 25528640
Leads to: step 4

Step 4: The PIDDosome binds CASP2
Inputs: PIDDosome + CASP2(2-452) homologue A0A3Q1MIB8
Outputs: PIDDosome:CASP2(2-452)
Compartment: cytosol
Where:
  PIDDosome:CASP2(2-452) = complex of PIDDosome, CASP2(2-452) homologue A0A3Q1MIB8
PMID: 22854598, 15073321
Leads to: step 5

Step 5: The PIDDosome activates CASP2
Inputs: PIDDosome:CASP2(2-452)
Outputs: CASP2(170-325) homologue A0A3Q1MIB8 + CASP2(348-452) homologue A0A3Q1MIB8 + PIDDosome
Compartment: cytosol
Catalyst: PIDDosome:CASP2(2-452), cysteine-type endopeptidase activity (EC 3.4.22.-)
PMID: 15073321, 16183742

Genes (4): A0A3Q1MBQ2, A0A3Q1MIB8, ATM, PIDD1

Name of the pathway: TP53 Regulates Transcription of Caspase Activators and Caspases
Reactome R-BTA-6803207

Part of: TP53 Regulates Transcription of Cell Death Genes

PMID: 10973264, 11278253, 11559530, 17284521, 12089322, 15580302, 14688482